UMP biosynthesis via de novo pathway in Rhododendron williamsianum

Class: Pyrimidine metabolism. Proteins placed by automatic annotation (unreviewed entries).

Sub-pathway: (S)-dihydroorotate from bicarbonate
Step 1 of 3: carbamoyl-phosphate synthase (ammonia) (EC 6.3.4.16). Genes: C3L33_04623 (A0A6A4LZA6)
  hydrogencarbonate + NH4(+) + 2 ATP = carbamoyl phosphate + 2 ADP + phosphate + 2 H(+) [RHEA:18029]
Step 2 of 3: aspartate carbamoyltransferase (EC 2.1.3.2). Genes: C3L33_09813 (A0A6A4LP85)
  carbamoyl phosphate + L-aspartate = N-carbamoyl-L-aspartate + phosphate + H(+) [RHEA:20013]
Step 3 of 3: dihydroorotase (EC 3.5.2.3). Genes: C3L33_10432 (A0A6A4LTL7)
  (S)-dihydroorotate + H2O = N-carbamoyl-L-aspartate + H(+) [RHEA:24296]

Sub-pathway: orotate from (S)-dihydroorotate (quinone route)
Step 1 of 1: dihydroorotate dehydrogenase (quinone) (EC 1.3.5.2). Genes: C3L33_17335 (A0A6A4L744)
  (S)-dihydroorotate + a quinone = orotate + a quinol [RHEA:30187]

Sub-pathway: UMP from orotate
Step 2 of 2: orotidine-5'-phosphate decarboxylase (EC 4.1.1.23). Genes: C3L33_05126 (A0A6A4LXY8)
  orotidine 5'-phosphate + H(+) = UMP + CO2 [RHEA:11596]

Not placed at a step:
Other members. Genes: C3L33_01036 (A0A6A4MPA8)
